Pathway: Folate transport and metabolism - Octopus sinensis (East Asian common octopus)
KEGG pathway osn04981
Organism: Octopus sinensis (East Asian common octopus) (Eukaryotes > Animals > other Protostomes > Mollusks)
The steps and any description are KEGG's general ones. This genome's genes are matched to them by orthology.
Class: Organismal Systems > Digestive system

## Genes
* 115216731: N-acetylated-alpha-linked acidic dipeptidase 2 isoform X2 [K14592; EC 3.4.17.21]
* 115218023: aminopeptidase NAALADL1 isoform X1 [K14592; EC 3.4.17.21]
* 115213487: proton-coupled folate transporter-like [K14613]
* 115213495: proton-coupled folate transporter isoform X1 [K14613]
* 115218610: solute carrier family 46 member 3-like [K14613]
* 115215612: 5-formyltetrahydrofolate cyclo-ligase [K01934; EC 6.3.3.2]
* 115211121: C-1-tetrahydrofolate synthase, cytoplasmic [K00288; EC 1.5.1.5, 3.5.4.9, 6.3.4.3]
* 115209099: methylenetetrahydrofolate reductase isoform X2 [K25004; EC 1.5.1.53]
* 115221280: multidrug resistance-associated protein 1-like [K05667]
* 115221398: multidrug resistance-associated protein 1 [K05667]
* 115221788: LOW QUALITY PROTEIN: multidrug resistance-associated protein 1-like [K05667]
* 115222924: ABC transporter C family member 12 isoform X3 [K05667]
* 115223122: canalicular multispecific organic anion transporter 2 [K05667]
* 115214210: multidrug resistance-associated protein 9-like [K05668]
* 115215840: multidrug resistance-associated protein 5 isoform X2 [K05668]
* 115212905: multidrug resistance-associated protein 1-like isoform X1 [K05665; EC 7.6.2.3]
* 115221312: multidrug resistance-associated protein 1-like isoform X1 [K05665; EC 7.6.2.3]
* 115221314: multidrug resistance-associated protein 1-like isoform X2 [K05665; EC 7.6.2.3]
* 115209454: solute carrier organic anion transporter family member 2A1-like isoform X2 [K14352]
* 115210577: solute carrier organic anion transporter family member 2A1-like isoform X1 [K14352]
* 115222395: solute carrier organic anion transporter family member 1B1-like isoform X1 [K14352]
* 115223939: solute carrier organic anion transporter family member 2A1-like [K14352]
* 115224050: solute carrier organic anion transporter family member 2A1 [K14352]
* 115209552: broad substrate specificity ATP-binding cassette transporter ABCG2-like [K05681]
* 115210647: ABC transporter G family member 14 [K05681]
* 115212802: folylpolyglutamate synthase, mitochondrial [K01930; EC 6.3.2.17]
* 115212810: folylpolyglutamate synthase, mitochondrial-like isoform X1 [K01930; EC 6.3.2.17]
* 115216762: folylpolyglutamate synthase, mitochondrial-like [K01930; EC 6.3.2.17]
* 115230873: folylpolyglutamate synthase, mitochondrial-like [K01930; EC 6.3.2.17]
* 115216520: dihydrofolate reductase isoform X1 [K00287; EC 1.5.1.3]
* 115220966: serine hydroxymethyltransferase, mitochondrial [K00600; EC 2.1.2.1]
* 115232446: serine hydroxymethyltransferase [K00600; EC 2.1.2.1]
* 115214735: multidrug resistance-associated protein 4 isoform X1 [K05673]
* 115211818: folate receptor gamma [K13649]
* 115217603: solute carrier family 22 member 8-like isoform X1 [K08203]
* 115217700: solute carrier family 22 member 6-A-like [K08203]
* 115217701: solute carrier family 22 member 8-like [K08203]
* 115218064: solute carrier family 22 member 3-like [K08203]
* 115231499: solute carrier family 22 member 8-like isoform X1 [K08203]
* 118765266: solute carrier family 22 member 8-like [K08203]
* 115217600: solute carrier family 22 member 8-like [K08205]
* 115217702: solute carrier family 22 member 8-like isoform X2 [K08205]
* 115231502: solute carrier family 22 member 8 [K08205]
* 118765396: solute carrier family 22 member 8-like [K08205]
* 115222737: betaine--homocysteine S-methyltransferase 1-like [K00544; EC 2.1.1.5]
* 115222981: betaine--homocysteine S-methyltransferase 1 isoform X2 [K00544; EC 2.1.1.5]
* 115223003: betaine--homocysteine S-methyltransferase 1-like [K00544; EC 2.1.1.5]
* 115222167: homocysteine S-methyltransferase 1 [K00547; EC 2.1.1.10]
* 115217904: methionine synthase-like [K00548; EC 2.1.1.13]
